Pyridoxine 5'-phosphate biosynthesis in Pedococcus cremeus

Class: Cofactor biosynthesis. Proteins placed by automatic annotation (unreviewed entries).

Sub-pathway: pyridoxine 5'-phosphate from D-erythrose 4-phosphate
Step 3 of 5: phosphoserine transaminase (EC 2.6.1.52). Genes: serC (SAMN05216199_3761, A0A1H9XG71)
  O-phospho-L-serine + 2-oxoglutarate = 3-phosphooxypyruvate + L-glutamate [RHEA:14329]
  4-(phosphooxy)-L-threonine + 2-oxoglutarate = (R)-3-hydroxy-2-oxo-4-phosphooxybutanoate + L-glutamate [RHEA:16573]
